Lipoprotein biosynthesis (signal peptide cleavage) in Pararhodospirillum oryzae

Class: Protein modification. Proteins placed by automatic annotation (unreviewed entries).

Other members. Genes: lspA (ROR02_18660, A0A512H8F0)
